UMP biosynthesis via salvage pathway in Paenilisteria weihenstephanensis

Class: Pyrimidine metabolism. Proteins placed by automatic annotation (unreviewed entries).

Sub-pathway: UMP from uracil
Step 1 of 1: uracil phosphoribosyltransferase (EC 2.4.2.9). Genes: upp (UE46_02445, A0A1S7FRL6)
  UMP + diphosphate = 5-phospho-alpha-D-ribose 1-diphosphate + uracil [RHEA:13017]

Sub-pathway: UMP from uridine
Step 1 of 1: uridine/cytidine kinase (EC 2.7.1.48). Genes: udk (UE46_09235, A0A1S7FUT5)
  cytidine + ATP = CMP + ADP + H(+) [RHEA:24674]
  uridine + ATP = UMP + ADP + H(+) [RHEA:16825]
